EIF5A hypusination in Acyrthosiphon pisum

Class: Protein modification. Proteins placed by automatic annotation (unreviewed entries).

Member: deoxyhypusine monooxygenase (EC 1.14.99.29). Genes: ACYPI002711 (C4WVH4)
  [eIF5A protein]-deoxyhypusine + AH2 + O2 = [eIF5A protein]-hypusine + A + H2O [RHEA:14101]
Other members. Genes: 100161493 (A0A8R1XG68)
